CTP biosynthesis via de novo pathway in Odontophorus gujanensis

Class: Pyrimidine metabolism. Proteins placed by automatic annotation (unreviewed entries).

Sub-pathway: CTP from UDP
Step 2 of 2: CTP synthase (glutamine hydrolyzing) (EC 6.3.4.2). Genes: Ctps1 (ODOGUJ_R14411, A0A7K9Y481), Ctps2 (ODOGUJ_R06840, A0A7K9YMP4)
  UTP + L-glutamine + ATP + H2O = CTP + L-glutamate + ADP + phosphate + 2 H(+) [RHEA:26426]
